germacrene biosynthesis

Organism: Camptotheca acuminata
Source: CacuminataCyc enzyme list, placed on PMN pathways by enzyme name (computationally predicted pathway/genome database)

Reactions in order:
1. (2E,6E)-farnesyl diphosphate => (E,E)-germacrene B + diphosphate (EC 4.2.3.71; RXN-8553)
   no enzyme is linked to this step in the database
2. (2E,6E)-farnesyl diphosphate => germacrene C + diphosphate (EC 4.2.3.60; RXN-8561)
   no enzyme is linked to this step in the database
3. (2E,6E)-farnesyl diphosphate => (-)-germacrene D + diphosphate (EC 4.2.3.75; RXN-8562)
   enzyme: germacrene D synthase, encoded by CACGENE27330
   enzyme: (+)-germacrene D synthase, encoded by CACGENE27485, CACGENE27488, CACGENE27489
4. (2E,6E)-farnesyl diphosphate => (+)-germacrene D + diphosphate (EC 4.2.3.77; RXN-8939)
   enzyme: germacrene D synthase, encoded by CACGENE27330
   enzyme: (+)-germacrene D synthase, encoded by CACGENE27485, CACGENE27488, CACGENE27489
5. (2E,6E)-farnesyl diphosphate => (+)-(R)-germacrene-A + diphosphate (EC 4.2.3.23; RXN-11527)
   enzyme: germacrene A synthase, encoded by CACGENE09137

Genes (5): CACGENE27330, CACGENE27485, CACGENE27488, CACGENE27489, CACGENE09137

Identifier: PWY-5733
Synonyms: germacrene pathway
Pathway class: Sesquiterpenoid Biosynthesis
Linked pathways: germacrene A -> costunolide biosynthesis I; (2E,6E)-farnesyl diphosphate -> trans, trans-farnesyl diphosphate biosynthesis
Expected taxonomic range: Magnoliopsida
Expected taxonomic range: Magnoliopsida
References: PMID 14756770, 16839518, 9701594, 12127586, 9482865, 12031443

Summary (from the reference record of this pathway):
Germacrenes are the bitter sesquiterpene olefins produced by a number of plants as compounds that possess antifeedant, antimicrobial and insecticidal properties and they are also insect pheromones. There are 4 known types of germacrenes, germacrene A, (E,E)-germacrene B, germacrene C, (-)-germacrene D, which are unstable due to their susceptibility to proton-induced cyclization towards α-selinen and β-selinene [PMID 9701594]. Most of these compounds can exist as enantiomers. germacrene A is postulated to be an intermediate bound to sesquiterpene cyclase in biosynthesis of patchoulol, aristolochene, capsidiol and vetispiradiene. (-)-germacrene D role in insect response studies shows that, the insect neurons targetting this compound, is highly selective for it amongst a host of similar compounds and conveys the significance of compounds as biological signals to the insects. Germacrene synthases, the specific sesquiterpene synthase that cyclizes (2E,6E)-farnesyl diphosphate into germacrenes have been isolated from a number of plants including, Solidago canadensis [PMID 12127586], Solanum lycopersicum [PMID 9482865], Lactuca sativa [PMID 12031443] and others. The enantiomeric-specific synthases produce different enantiomeric products [PMID 16839518]. The biosynthesis of these compounds involves stereoselective oxidizing enzymes that might be useful as catalysts in organic syntheses [PMID 9701594]. Active site modification and mutagenesis studies show that subtle changes in the active site residues are necessary for carrying out the synthesis of enantiomeric germacrenes [PMID 12127586].
